A KEGG organism pathway
Organism: Pedobacter gandavensis (Prokaryotes > Bacteria > Bacteroidota > Pedobacter)
Projected from a reference pathway through KEGG orthologs, so not all of it need apply to this organism.

Reaction sequence 1:
(1) UDP-glucose => UDP-glucuronate. UDP-glucose + H2O + 2 NAD+ <=> UDP-glucuronate + 2 NADH + 2 H+ (R00286, EC 1.1.1.22). Catalysed by UDPglucose 6-dehydrogenase: QG516_11765, QG516_12530.
(2) UDP-glucuronate <=> UDP-D-galacturonate (R01385, EC 5.1.3.6). Catalysed by UDP-glucuronate 4-epimerase: QG516_05655, QG516_24270.

Reaction sequence 2 (genes listed for only part of it):
(1) D-Fructose 6-phosphate => D-Glucosamine 6-phosphate. L-Glutamine + D-Fructose 6-phosphate <=> L-Glutamate + D-Glucosamine 6-phosphate (R00768, EC 2.6.1.16). Catalysed by glutamine---fructose-6-phosphate transaminase (isomerizing): glmS (QG516_15650).
(2) D-Glucosamine 6-phosphate <=> alpha-D-Glucosamine 1-phosphate. Reaction R02060. No gene is listed for this step.
(3) alpha-D-Glucosamine 1-phosphate => N-Acetyl-alpha-D-glucosamine 1-phosphate. Reaction R05332. No gene is listed for this step.
(4) N-Acetyl-alpha-D-glucosamine 1-phosphate => UDP-N-acetyl-alpha-D-glucosamine. Reaction R00416. No gene is listed for this step.
(5) UDP-N-acetyl-alpha-D-glucosamine => UDP-N-acetyl-3-(1-carboxyvinyl)-D-glucosamine. Phosphoenolpyruvate + UDP-N-acetyl-alpha-D-glucosamine <=> UDP-N-acetyl-3-(1-carboxyvinyl)-D-glucosamine + Orthophosphate (R00660, EC 2.5.1.7). Catalysed by UDP-N-acetylglucosamine 1-carboxyvinyltransferase: murA (QG516_20260).
(6) UDP-N-acetyl-3-(1-carboxyvinyl)-D-glucosamine => UDP-N-acetylmuramate. UDP-N-acetylmuramate + NAD+ <=> UDP-N-acetyl-3-(1-carboxyvinyl)-D-glucosamine + NADH + H+ (R03191, EC 1.3.1.98). Catalysed by UDP-N-acetylmuramate dehydrogenase: murB (QG516_12245). Alternatively: UDP-N-acetylmuramate + NADP+ <=> UDP-N-acetyl-3-(1-carboxyvinyl)-D-glucosamine + NADPH + H+ (R03192, EC 1.3.1.98). Catalysed by UDP-N-acetylmuramate dehydrogenase: murB.

Reaction sequence 3 (genes listed for only part of it):
(1) alpha-D-Glucose => alpha-D-Glucose 6-phosphate. ATP + alpha-D-Glucose <=> ADP + alpha-D-Glucose 6-phosphate (R01786, EC 2.7.1.2). Catalysed by glucokinase: QG516_06575. Alternatively: Polyphosphate + alpha-D-Glucose <=> Polyphosphate + alpha-D-Glucose 6-phosphate (R02189, EC 2.7.1.63). Catalysed by polyphosphate glucokinase: QG516_22785.
(2) alpha-D-Glucose 6-phosphate <=> D-Glucose 1-phosphate. D-Glucose 1-phosphate <=> alpha-D-Glucose 6-phosphate (R00959, EC 5.4.2.2). Catalysed by phosphoglucomutase: QG516_24430.
(3) D-Glucose 1-phosphate <=> UDP-glucose. Reaction R00289. No gene is listed for this step.

Reaction sequence 4 (genes listed for only part of it):
(1) D-Mannose => D-Mannose 6-phosphate. Reaction R01326. No gene is listed for this step.
(2) D-Mannose 6-phosphate <=> D-Mannose 1-phosphate (R01818, EC 5.4.2.8). Catalysed by phosphomannomutase: glmM (QG516_20130).
(3) D-Mannose 1-phosphate <=> GDP-mannose. GTP + D-Mannose 1-phosphate <=> Diphosphate + GDP-mannose (R00885, EC 2.7.7.13). Catalysed by mannose-1-phosphate guanylyltransferase: QG516_05115, QG516_12535.

Further reactions:
1,6-Anhydro-N-acetyl-beta-muramate => N-Acetylmuramic acid 6-phosphate. ATP + 1,6-Anhydro-N-acetyl-beta-muramate + H2O <=> ADP + N-Acetylmuramic acid 6-phosphate (R12755, EC 2.7.1.170). Catalysed by anhydro-N-acetylmuramic acid kinase: QG516_13920.
alpha-D-Galactose => alpha-D-Galactose 1-phosphate. ATP + alpha-D-Galactose <=> ADP + alpha-D-Galactose 1-phosphate (R01092, EC 2.7.1.6). Catalysed by galactokinase: QG516_00805.
UDP-glucose <=> UDP-alpha-D-galactose (R00291, EC 5.1.3.2). Catalysed by UDP-glucose 4-epimerase: galE (QG516_11755).
D-Glucosamine 6-phosphate => D-Fructose 6-phosphate. D-Glucosamine 6-phosphate + H2O <=> D-Fructose 6-phosphate + Ammonia (R00765, EC 3.5.99.6). Catalysed by glucosamine-6-phosphate deaminase: QG516_08360, nagB (QG516_13925).
Chitin => N-Acetyl-D-glucosamine. Chitin + H2O <=> N-Acetyl-D-glucosamine + Chitin (R01206, EC 3.2.1.14). Catalysed by chitinase: QG516_01480.
N-Acetyl-D-glucosamine <=> N-Acetyl-D-mannosamine (R01207, EC 5.1.3.8). Catalysed by N-acylglucosamine 2-epimerase: QG516_01225.
N-Acetyl-D-glucosamine 6-phosphate => D-Glucosamine 6-phosphate. N-Acetyl-D-glucosamine 6-phosphate + H2O <=> D-Glucosamine 6-phosphate + Acetate (R02059, EC 3.5.1.25). Catalysed by N-acetylglucosamine-6-phosphate deacetylase: nagA (QG516_08365), nagA (QG516_15545).
Chitin => Chitobiose. Chitin + H2O <=> Chitobiose + Chitin (R02334, EC 3.2.1.14). Catalysed by chitinase: QG516_01480.
Chitobiose => N-Acetyl-D-glucosamine. Chitobiose + H2O <=> 2 N-Acetyl-D-glucosamine (R00022, EC 3.2.1.52). Catalysed by beta-N-acetylhexosaminidase: QG516_14140; hexosaminidase: QG516_00085, QG516_01285, QG516_01940, QG516_03060, QG516_04340, QG516_08285, QG516_08370, QG516_11990, QG516_13045, QG516_18780, QG516_18785, QG516_19240, QG516_22585, QG516_23530.
N-Acetylmuramic acid 6-phosphate <=> N-Acetyl-D-glucosamine 6-phosphate. (R)-Lactate + N-Acetyl-D-glucosamine 6-phosphate <=> N-Acetylmuramic acid 6-phosphate + H2O (R08555, EC 4.2.1.126). Catalysed by N-acetylmuramic acid 6-phosphate etherase: murQ (QG516_12710).
alpha-D-Glucose 6-phosphate <=> beta-D-Fructose 6-phosphate (R02740, EC 5.3.1.9). Catalysed by glucose-6-phosphate isomerase: pgi (QG516_16450).
alpha-D-Glucose 6-phosphate <=> D-Fructose 6-phosphate (R13199, EC 5.3.1.9). Catalysed by glucose-6-phosphate isomerase: pgi.
D-Glucose 1-phosphate <=> ADP-glucose. ATP + D-Glucose 1-phosphate <=> Diphosphate + ADP-glucose (R00948, EC 2.7.7.27). Catalysed by glucose-1-phosphate adenylyltransferase: QG516_09060.
D-Glucose 1-phosphate => dTDP-glucose. dTTP + D-Glucose 1-phosphate <=> Diphosphate + dTDP-glucose (R02328, EC 2.7.7.24). Catalysed by glucose-1-phosphate thymidylyltransferase: rfbA (QG516_12510), rfbA (QG516_13380).
D-Fructose => D-Fructose 6-phosphate. ATP + D-Fructose <=> ADP + D-Fructose 6-phosphate (R00760, EC 2.7.1.4). Catalysed by fructokinase: QG516_02595.

This pathway is Amino sugar and nucleotide sugar metabolism - Pedobacter gandavensis.
KEGG pathway pgj00520
Class: Metabolism > Glycan biosynthesis and metabolism

Modules complete in this genome:
UDP-GlcA/GalA biosynthesis, UDP-Glc => UDP-GlcA => UDP-GalA (M00999)
